One subsystem of EMBL GEMs Deinococcus swuensis DY59, a genome-scale metabolic model of Deinococcus swuensis DY59: 4 reactions and 1 gene.
The model file names no subsystems; reactions are grouped by the subsystem or pathway that their identifiers have in BiGG, VMH, KEGG or MetaCyc, so a group may be only a fragment of its pathway.

- H2O + Xylan (4 backbone units, 1 glcur side chain) <=> D-Glucuronate + Xylotetraose in the cytosol. Alpha-glucuronidase, de-branching xylan, no gene assigned.
- 3 H2O + Xylotetraose <=> 4 D-Xylose in the cytosol. Exo-xylosidase, encoded by WP_052195324.1.
- 2 H2O + Xylotriose <=> 3 D-Xylose in the cytosol. Exo-xylosidase, encoded by WP_052195324.1.
- H2O + Xylobiose <=> 2 D-Xylose in the cytosol. Exo-xylosidase, encoded by WP_052195324.1.

Subsystem: Xylan Metabolism